# Amino sugar and nucleotide sugar metabolism - Thauera sinica
KEGG pathway thk00520
Organism: Thauera sinica (Prokaryotes > Bacteria > Betaproteobacteria > Thauera)
Derived from the reference map by orthology, which does not show that the pathway is active here.
Class: Metabolism > Glycan biosynthesis and metabolism

UDP-MurNAc biosynthesis, Fru-6P => UDP-MurNAc (module M00995, complete in this genome)
Step 1: D-Fructose 6-phosphate => D-Glucosamine 6-phosphate. L-Glutamine + D-Fructose 6-phosphate <=> L-Glutamate + D-Glucosamine 6-phosphate (R00768, EC 2.6.1.16). Catalysed by glutamine---fructose-6-phosphate transaminase (isomerizing): glmS (CCZ27_16055).
Step 2: D-Glucosamine 6-phosphate <=> alpha-D-Glucosamine 1-phosphate. alpha-D-Glucosamine 1-phosphate <=> D-Glucosamine 6-phosphate (R02060, EC 5.4.2.10). Catalysed by phosphoglucosamine mutase: CCZ27_11190.
Step 3: alpha-D-Glucosamine 1-phosphate => N-Acetyl-alpha-D-glucosamine 1-phosphate. Acetyl-CoA + alpha-D-Glucosamine 1-phosphate <=> CoA + N-Acetyl-alpha-D-glucosamine 1-phosphate (R05332, EC 2.3.1.157). Catalysed by bifunctional UDP-N-acetylglucosamine pyrophosphorylase / glucosamine-1-phosphate N-acetyltransferase: glmU (CCZ27_16060).
Step 4: N-Acetyl-alpha-D-glucosamine 1-phosphate => UDP-N-acetyl-alpha-D-glucosamine. UTP + N-Acetyl-alpha-D-glucosamine 1-phosphate <=> Diphosphate + UDP-N-acetyl-alpha-D-glucosamine (R00416, EC 2.7.7.23). Catalysed by bifunctional UDP-N-acetylglucosamine pyrophosphorylase / glucosamine-1-phosphate N-acetyltransferase: glmU.
Step 5: UDP-N-acetyl-alpha-D-glucosamine => UDP-N-acetyl-3-(1-carboxyvinyl)-D-glucosamine. Phosphoenolpyruvate + UDP-N-acetyl-alpha-D-glucosamine <=> UDP-N-acetyl-3-(1-carboxyvinyl)-D-glucosamine + Orthophosphate (R00660, EC 2.5.1.7). Catalysed by UDP-N-acetylglucosamine 1-carboxyvinyltransferase: murA (CCZ27_00810).
Step 6: UDP-N-acetyl-3-(1-carboxyvinyl)-D-glucosamine => UDP-N-acetylmuramate. UDP-N-acetylmuramate + NAD+ <=> UDP-N-acetyl-3-(1-carboxyvinyl)-D-glucosamine + NADH + H+ (R03191, EC 1.3.1.98). Catalysed by UDP-N-acetylmuramate dehydrogenase: CCZ27_17240. Alternatively: UDP-N-acetylmuramate + NADP+ <=> UDP-N-acetyl-3-(1-carboxyvinyl)-D-glucosamine + NADPH + H+ (R03192, EC 1.3.1.98). Catalysed by UDP-N-acetylmuramate dehydrogenase: CCZ27_17240.

UDP-Glc biosynthesis, Glc => UDP-Glc (module M00549, complete in this genome)
Step 1: alpha-D-Glucose => alpha-D-Glucose 6-phosphate. ATP + alpha-D-Glucose <=> ADP + alpha-D-Glucose 6-phosphate (R01786, EC 2.7.1.2). Catalysed by glucokinase: CCZ27_09225.
Step 2: alpha-D-Glucose 6-phosphate <=> D-Glucose 1-phosphate. D-Glucose 1-phosphate <=> alpha-D-Glucose 6-phosphate (R00959, EC 5.4.2.2). Catalysed by phosphoglucomutase: CCZ27_07365; phosphomannomutase / phosphoglucomutase: CCZ27_13585.
Step 3: D-Glucose 1-phosphate <=> UDP-glucose. UTP + D-Glucose 1-phosphate <=> Diphosphate + UDP-glucose (R00289, EC 2.7.7.9). Catalysed by UTP--glucose-1-phosphate uridylyltransferase: galU (CCZ27_08495); UTP---glucose-1-phosphate uridylyltransferase: CCZ27_11705.

GDP-Man biosynthesis, Fru-6P => GDP-Man (module M01000, complete in this genome)
Step 1: D-Fructose 6-phosphate <=> D-Mannose 6-phosphate. D-Mannose 6-phosphate <=> D-Fructose 6-phosphate (R00772, EC 5.3.1.8). Catalysed by mannose-1-phosphate guanylyltransferase / mannose-6-phosphate isomerase: CCZ27_08655, CCZ27_11685.
Step 2: D-Mannose 6-phosphate <=> D-Mannose 1-phosphate (R01818, EC 5.4.2.8). Catalysed by phosphomannomutase / phosphoglucomutase: CCZ27_13585.
Step 3: D-Mannose 1-phosphate <=> GDP-mannose. GTP + D-Mannose 1-phosphate <=> Diphosphate + GDP-mannose (R00885, EC 2.7.7.13). Catalysed by mannose-1-phosphate guanylyltransferase / mannose-6-phosphate isomerase: CCZ27_08655, CCZ27_11685.

UDP-GlcA/GalA biosynthesis, UDP-Glc => UDP-GlcA => UDP-GalA (module M00999, complete in this genome)
Step 1: UDP-glucose => UDP-glucuronate. UDP-glucose + H2O + 2 NAD+ <=> UDP-glucuronate + 2 NADH + 2 H+ (R00286, EC 1.1.1.22). Catalysed by UDPglucose 6-dehydrogenase: CCZ27_04765.
Step 2: UDP-glucuronate <=> UDP-D-galacturonate (R01385, EC 5.1.3.6). Catalysed by UDP-glucuronate 4-epimerase: CCZ27_01775.

UDP-Galf biosynthesis, UDP-Glc => UDP-Galf (module M01004, complete in this genome)
Step 1: UDP-glucose <=> UDP-alpha-D-galactose (R00291, EC 5.1.3.2). Catalysed by UDP-glucose 4-epimerase: galE (CCZ27_14400).
Step 2: UDP-alpha-D-galactose <=> UDP-alpha-D-galactofuranose (R00505, EC 5.4.99.9). Catalysed by UDP-galactopyranose mutase: glf (CCZ27_05310).

UDP-MurNAc biosynthesis, anhMurNAc => UDP-MurNAc (module M00996, partly present)
Step 1: 1,6-Anhydro-N-acetyl-beta-muramate => N-Acetylmuramic acid 6-phosphate. Reaction R12755. No gene is listed for this step.
Step 2: N-Acetylmuramic acid 6-phosphate => N-Acetylmuramate. Reaction R11785. No gene is listed for this step.
Step 3: N-Acetylmuramate => N-Acetylmuramic acid alpha-1-phosphate. N-Acetylmuramate + ATP <=> N-Acetylmuramic acid alpha-1-phosphate + ADP (R11024, EC 2.7.1.221). Catalysed by N-acetylmuramate 1-kinase: CCZ27_02845.
Step 4: N-Acetylmuramic acid alpha-1-phosphate => UDP-N-acetylmuramate. N-Acetylmuramic acid alpha-1-phosphate + UTP <=> UDP-N-acetylmuramate + Diphosphate (R11025, EC 2.7.7.99). Catalysed by N-acetyl-alpha-D-muramate 1-phosphate uridylyltransferase: CCZ27_02840.

Further reactions
UDP-glucuronate => UDP-D-xylose. UDP-glucuronate <=> UDP-D-xylose + CO2 (R01384, EC 4.1.1.35). Catalysed by UDP-glucuronate decarboxylase: CCZ27_14080.
UDP-N-acetyl-alpha-D-glucosamine <=> UDP-N-acetyl-D-mannosamine (R00420, EC 5.1.3.14). Catalysed by UDP-N-acetylglucosamine 2-epimerase (non-hydrolysing): CCZ27_14225.
N-Acetyl-D-glucosamine => N-Acetyl-alpha-D-glucosamine 1-phosphate. N-Acetyl-D-glucosamine + ATP <=> N-Acetyl-alpha-D-glucosamine 1-phosphate + ADP (R08968, EC 2.7.1.162, 2.7.1.-). Catalysed by N-acetylmuramate 1-kinase: CCZ27_02845.
Chitobiose => N-Acetyl-D-glucosamine. Chitobiose + H2O <=> 2 N-Acetyl-D-glucosamine (R00022, EC 3.2.1.52). Catalysed by beta-N-acetylhexosaminidase: CCZ27_07315.
alpha-D-Glucose 6-phosphate <=> beta-D-Fructose 6-phosphate (R02740, EC 5.3.1.9). Catalysed by glucose-6-phosphate isomerase: CCZ27_09305.
alpha-D-Glucose 6-phosphate <=> D-Fructose 6-phosphate (R13199, EC 5.3.1.9). Catalysed by glucose-6-phosphate isomerase: CCZ27_09305.
D-Glucose 1-phosphate <=> ADP-glucose. ATP + D-Glucose 1-phosphate <=> Diphosphate + ADP-glucose (R00948, EC 2.7.7.27). Catalysed by glucose-1-phosphate adenylyltransferase: glgC (CCZ27_07360).
D-Glucose 1-phosphate => dTDP-glucose. dTTP + D-Glucose 1-phosphate <=> Diphosphate + dTDP-glucose (R02328, EC 2.7.7.24). Catalysed by glucose-1-phosphate thymidylyltransferase: rfbA (CCZ27_14045).
UDP-L-arabinose <=> UDP-L-arabinofuranose (R09009, EC 5.4.99.9). Catalysed by UDP-galactopyranose mutase: glf.
D-Mannose => D-Mannose 6-phosphate. Protein N(pi)-phospho-L-histidine + D-Mannose <=> Protein histidine + D-Mannose 6-phosphate (R02630, EC 2.7.1.191). Catalysed by mannose PTS system EIIA component: CCZ27_18370.

Modules complete in this genome
UDP-Glc biosynthesis, Glc => UDP-Glc (M00549)
UDP-GlcNAc biosynthesis, prokaryotes, Fru-6P => UDP-GlcNAc (M00909)
UDP-MurNAc biosynthesis, Fru-6P => UDP-MurNAc (M00995)
UDP-GlcA/GalA biosynthesis, UDP-Glc => UDP-GlcA => UDP-GalA (M00999)
UDP-Galf biosynthesis, UDP-Glc => UDP-Galf (M01004)
GDP-Man biosynthesis, Fru-6P => GDP-Man (M01000)
